Lipoprotein biosynthesis (diacylglyceryl transfer) in Mycobacterium longobardum

Class: Protein modification. Proteins placed by automatic annotation (unreviewed entries).

Member: phosphatidylglycerol--prolipoprotein diacylglyceryl transferase (EC 2.5.1.145). Genes: lgt (AWC16_09145, A0A1X1YLS7)
  L-cysteinyl-[prolipoprotein] + a 1,2-diacyl-sn-glycero-3-phospho-(1'-sn-glycerol) = an S-1,2-diacyl-sn-glyceryl-L-cysteinyl-[prolipoprotein] + sn-glycerol 1-phosphate + H(+) [RHEA:56712]
